Type III secretion system in Caenibius tardaugens NBRC 16725

Genome GCF_003860345.1 (Alphaproteobacteria); 3 of 37 orthologous groups present.

- MltE, Lytic murein transglycosylase or regulatory protein (may contain LysM/invasin domain), includes type III secretion system proteins IagB/IpgF/YsaH (COG0741): EGO55_RS01690 (WP_040715025.1, 656 aa), EGO55_RS03675 (WP_040716713.1, 303 aa), EGO55_RS07555 (WP_124916854.1, 252 aa), EGO55_RS09005 (WP_021689752.1, 242 aa), EGO55_RS20355 (WP_021688912.1, 599 aa)
- SctG, Type III secretion system pilotin YscW/InvH/MxiM, SctG/YbaY family (COG3126): EGO55_RS15830 (WP_021688403.1, 174 aa)
- SctQ, Flagellar biosynthesis/Type III secretion system protein FliN/YscQ/SpaO/HrcQ, SctQ family (COG1886): EGO55_RS10995 (WP_021691597.1, 89 aa)
Not found in this genome: FlgN (COG3418), LcrH (COG6021), LcrQ (COG6030), SctA (COG6009), SctB (COG6010), SctD (COG6011), SctE (COG5613), SctF (COG6012), SctI (COG6013), SctJ (COG4669), SctK (COG6014), SctL (COG1317), SctN (COG1157), SctO (COG6015), SctP (COG6016), SctR (COG4790), SctS (COG4794), SctT (COG4791), SctU (COG4792), SctV (COG4789), SctW (COG6017), SycN (COG6023), TyeA (COG6024), YlqH (COG2257), YopE (COG6025), YopH (COG5599), YopM (COG4886), YopP (COG6026), YopR (COG6028), YopT (COG6029), YscB (COG6020), YscE (COG6019), YscG (COG6018), YscX (COG6022)
